(R)-pantothenate biosynthesis in Aquimarina spongiae

Class: Cofactor biosynthesis. Proteins placed by automatic annotation (unreviewed entries).

Sub-pathway: (R)-pantoate from 3-methyl-2-oxobutanoate
Step 1 of 2: 3-methyl-2-oxobutanoate hydroxymethyltransferase (EC 2.1.2.11). Genes: panB (SAMN04488508_11517, A0A1M6LC26)
  (6R)-5,10-methylene-5,6,7,8-tetrahydrofolate + 3-methyl-2-oxobutanoate + H2O = 2-dehydropantoate + (6S)-5,6,7,8-tetrahydrofolate [RHEA:11824]
Step 2 of 2: 2-dehydropantoate 2-reductase (EC 1.1.1.169). Genes: SAMN04488508_101319 (A0A1M6AJ26), SAMN04488508_107266 (A0A1M6ICS3)
  (R)-pantoate + NADP(+) = 2-dehydropantoate + NADPH + H(+) [RHEA:16233]

Sub-pathway: beta-alanine from L-aspartate
Step 1 of 1: aspartate 1-decarboxylase (EC 4.1.1.11). Genes: panD (SAMN04488508_107360, A0A1M6IH33)
  L-aspartate + H(+) = beta-alanine + CO2 [RHEA:19497]

Sub-pathway: (R)-pantothenate from (R)-pantoate and beta-alanine
Step 1 of 1: pantoate--beta-alanine ligase (AMP-forming) (EC 6.3.2.1). Genes: panC (SAMN04488508_107359, A0A1M6IH32)
  (R)-pantoate + beta-alanine + ATP = (R)-pantothenate + AMP + diphosphate + H(+) [RHEA:10912]
